Riboflavin biosynthesis in Erysiphe pulchra

Class: Cofactor biosynthesis. Proteins placed by automatic annotation (unreviewed entries).

Sub-pathway: riboflavin from 2-hydroxy-3-oxobutyl phosphate and 5-amino-6-(D-ribitylamino)uracil
Step 1 of 2: 6,7-dimethyl-8-ribityllumazine synthase (EC 2.5.1.78). Genes: EPUL_000794 (A0A2S4Q1N8)
  (2S)-2-hydroxy-3-oxobutyl phosphate + 5-amino-6-(D-ribitylamino)uracil = 6,7-dimethyl-8-(1-D-ribityl)lumazine + phosphate + 2 H2O + H(+) [RHEA:26152]

Not placed at a step:
Other members. Genes: EPUL_002072 (A0A2S4PRC6)
